Oxidative phosphorylation in Micromonospora pisi

Class: Energy metabolism. Proteins placed by automatic annotation (unreviewed entries).

Member: cytochrome-c oxidase (EC 7.1.1.9). Genes: BDK92_4863 (A0A495JN59), BDK92_6937 (A0A495JU17)
  4 Fe(II)-[cytochrome c] + O2 + 8 H(+)(in) = 4 Fe(III)-[cytochrome c] + 2 H2O + 4 H(+)(out) [RHEA:11436]
